Sulfur relay system - Exiguobacterium sp. U13-1
KEGG pathway exu04122
Organism: Exiguobacterium sp. U13-1 (Prokaryotes > Bacteria > Bacilli > Exiguobacterium)
Genes are placed on KEGG's reference pathway by orthology. The organism may not use every step.
Class: Genetic Information Processing > Folding, sorting and degradation

## Interactions and regulation (reference wiring, genes placed by orthology)
Key: -> activation, -| inhibition, => induced expression, =| repressed expression, --- binding, -+- dissociation, ..> indirect effect, -/- lost interaction, ... state change.
ESP131_13720 [iscS]/ESP131_13830 [iscS] -> ESP131_06010 [TST]
ESP131_13720 [iscS]/ESP131_13830 [iscS] -> ESP131_04265 [tusA]

## Genes
ESP131_13720: cysteine desulfurase NifS [K04487; EC 2.8.1.7]
ESP131_13830: aminotransferase V [K04487; EC 2.8.1.7]
ESP131_06010: sulfurtransferase [K01011; EC 2.8.1.1, 2.8.1.2]
ESP131_04265: hypothetical protein [K04085; EC 2.8.1.-]
ESP131_13715: tRNA 2-thiouridine(34) synthase MnmA [K00566; EC 2.8.1.13]
ESP131_08550: thiamine biosynthesis protein ThiS [K03154]
